Lipoprotein biosynthesis (N-acyl transfer) in Corallococcus aberystwythensis

Class: Protein modification. Proteins placed by automatic annotation (unreviewed entries).

Member: apolipoprotein N-acyltransferase (EC 2.3.1.269). Genes: lnt (D7W81_23680, A0A3A8PYI5)
  N-terminal S-1,2-diacyl-sn-glyceryl-L-cysteinyl-[lipoprotein] + a glycerophospholipid = N-acyl-S-1,2-diacyl-sn-glyceryl-L-cysteinyl-[lipoprotein] + a 2-acyl-sn-glycero-3-phospholipid + H(+) [RHEA:48228]
